A KEGG organism pathway
Organism: Proteus vulgaris (Prokaryotes > Bacteria > Enterobacteria > Proteus)
Derived from the reference map by orthology, which does not show that the pathway is active here.

Reactions
  Cyclohexane-1-carboxylate => trans-4-Hydroxycyclohexanecarboxylate. Cyclohexane-1-carboxylate + 2 Reduced ferredoxin + Oxygen + 2 H+ <=> trans-4-Hydroxycyclohexanecarboxylate + 2 Oxidized ferredoxin + H2O (R13327, EC 1.14.15.40). Catalysed by ferredoxin, 2Fe-2S: fdx (CRN77_09545).
  2-Hydroxymuconate <=> gamma-Oxalocrotonate (R03966, EC 5.3.2.6). Catalysed by 4-oxalocrotonate tautomerase: CRN77_05395.
  3-Oxoadipyl-CoA => Succinyl-CoA + Acetyl-CoA. Succinyl-CoA + Acetyl-CoA <=> CoA + 3-Oxoadipyl-CoA (R00829, EC 2.3.1.16). Catalysed by acetyl-CoA acyltransferase: CRN77_09870, CRN77_02065.
  3-Hydroxypimeloyl-CoA => 3-Oxopimeloyl-CoA. 3-Hydroxypimeloyl-CoA + NAD+ <=> 3-Oxopimeloyl-CoA + NADH + H+ (R05305, EC 1.1.1.35). Catalysed by 3-hydroxyacyl-CoA dehydrogenase / enoyl-CoA hydratase / 3-hydroxybutyryl-CoA epimerase: CRN77_09875; 3-hydroxyacyl-CoA dehydrogenase / enoyl-CoA hydratase / 3-hydroxybutyryl-CoA epimerase / enoyl-CoA isomerase: CRN77_02060.
  3-Oxopimeloyl-CoA => Glutaryl-CoA. 3-Oxopimeloyl-CoA + CoA <=> Glutaryl-CoA + Acetyl-CoA (R05586, EC 2.3.1.16). Catalysed by acetyl-CoA acyltransferase: CRN77_09870, CRN77_02065.
  Crotonoyl-CoA => (S)-3-Hydroxybutanoyl-CoA. (S)-3-Hydroxybutanoyl-CoA <=> Crotonoyl-CoA + H2O (R03026, EC 4.2.1.17). Catalysed by 3-hydroxyacyl-CoA dehydrogenase / enoyl-CoA hydratase / 3-hydroxybutyryl-CoA epimerase: CRN77_09875; 3-hydroxyacyl-CoA dehydrogenase / enoyl-CoA hydratase / 3-hydroxybutyryl-CoA epimerase / enoyl-CoA isomerase: CRN77_02060.
  Acetoacetyl-CoA => Acetyl-CoA. 2 Acetyl-CoA <=> CoA + Acetoacetyl-CoA (R00238, EC 2.3.1.16). Catalysed by acetyl-CoA acyltransferase: CRN77_09870, CRN77_02065.

Name of this pathway: Benzoate degradation - Proteus vulgaris
KEGG pathway pvg00362
Class: Metabolism > Xenobiotics biodegradation and metabolism
